One subsystem of KBase model GCF_000147055.1, a genome-scale metabolic model of Dickeya dadantii 3937: 14 reactions and 15 genes.
The model file names no subsystems; reactions are grouped by the subsystem or pathway that their identifiers have in BiGG, VMH, KEGG or MetaCyc, so a group may be only a fragment of its pathway.

1. ATP:D-ribulose 5-phosphotransferase, EC 2.7.1.16, 2.7.1.47
   ATP + D-Ribulose ⇌ ADP + H+ + D-Ribulose5-phosphate  (cytosol)
   Genes: DDA3937_RS10590 or DDA3937_RS00395

2. L-Arabinose aldose-ketose-isomerase, EC 5.3.1.4
   L-Arabinose ⇌ L-Ribulose  (cytosol)
   Genes: DDA3937_RS10585

3. ATP:L-ribulose 5-phosphotransferase, EC 2.7.1.16
   ATP + L-Ribulose ⇌ ADP + H+ + L-ribulose-5-phosphate  (cytosol)
   Genes: DDA3937_RS10590

4. L-ribulose-5-phosphate 4-epimerase, EC 5.1.3.4
   L-ribulose-5-phosphate ⇌ D-Xylulose5-phosphate  (cytosol)
   Genes: DDA3937_RS12510

5. ATP:D-xylulose 5-phosphotransferase, EC 2.7.1.17
   ATP + D-Lyxulose ⇌ ADP + H+ + D-Xylulose5-phosphate  (cytosol)
   Genes: DDA3937_RS20940

6. D-xylose aldose-ketose-isomerase, EC 5.3.1.5
   Xylose ⇌ D-Lyxulose  (cytosol)
   Genes: DDA3937_RS20935

7. UTP:alpha-D-glucose-1-phosphate uridylyltransferase, EC 2.7.7.9
   UTP + Glucose-1-phosphate ⇌ PPi + UDP-glucose  (cytosol)
   Genes: DDA3937_RS06795 and DDA3937_RS10345

8. D-Galacturonate aldose-ketose-isomerase, EC 5.3.1.12
   D-Galacturonate ⇌ D-Tagaturonate  (cytosol)
   Genes: DDA3937_RS02825

9. D-Altronate:NAD+ 3-oxidoreductase, EC 1.1.1.58
   NAD + D-Altronate ⇌ NADH + H+ + D-Tagaturonate  (cytosol)
   Genes: DDA3937_RS02830

10. ATP:L-xylulose 1-phosphotransferase, EC 2.7.1.5
   ATP + L-Lyxulose ⇌ ADP + H+ + L-Xylulose 1-phosphate  (cytosol)
   Genes: DDA3937_RS02320

11. D-altronate hydro-lyase (2-dehydro-3-deoxy-D-gluconate-forming), EC 4.2.1.7
   D-Altronate → H2O + 2-keto-3-deoxygluconate  (cytosol)
   Genes: DDA3937_RS02835

12. D-Mannonate:NAD+ 5-oxidoreductase, EC 1.1.1.57
   NAD + D-Mannonate ⇌ NADH + H+ + D-Fructuronate  (cytosol)
   Genes: DDA3937_RS03550 and DDA3937_RS14980

13. D-glucuronate aldose-ketose-isomerase, EC 5.3.1.12
   Glucuronate ⇌ D-Fructuronate  (cytosol)
   Genes: DDA3937_RS02825

14. D-mannonate hydro-lyase, EC 4.2.1.8
   D-Mannonate → H2O + 2-keto-3-deoxygluconate  (cytosol)
   Genes: DDA3937_RS00370

Genes: DDA3937_RS20940, DDA3937_RS12510, DDA3937_RS10590, DDA3937_RS00395, DDA3937_RS10585, DDA3937_RS20935, DDA3937_RS06795, DDA3937_RS10345, DDA3937_RS02825, DDA3937_RS02830, DDA3937_RS02320, DDA3937_RS02835, DDA3937_RS03550, DDA3937_RS14980, DDA3937_RS00370

Subsystem: Pentose and glucuronate interconversions